C5-Branched dibasic acid metabolism - Pseudomonas triclosanedens
KEGG pathway ptrl00660
Organism: Pseudomonas triclosanedens (Prokaryotes > Bacteria > other Gammaproteobacteria > Pseudomonas)
Derived from the reference map by orthology, which does not show that the pathway is active here.
Only part of this genome's gene assignments is listed here.
Class: Metabolism > Carbohydrate metabolism

Isoleucine biosynthesis, pyruvate => 2-oxobutanoate (module M00535, partly present):
1) Pyruvate => (R)-2-Methylmalate. Reaction R07399.
2) (R)-2-Methylmalate <=> 2-Methylmaleate. (R)-2-Methylmalate <=> 2-Methylmaleate + H2O (R03896, EC 4.2.1.35). Catalysed by 3-isopropylmalate/(R)-2-methylmalate dehydratase large subunit: leuC (OU419_20105); 3-isopropylmalate/(R)-2-methylmalate dehydratase small subunit: leuD (OU419_20100).
3) 2-Methylmaleate <=> D-erythro-3-Methylmalate. 2-Methylmaleate + H2O <=> D-erythro-3-Methylmalate (R03898, EC 4.2.1.35). Catalysed by 3-isopropylmalate/(R)-2-methylmalate dehydratase large subunit: leuC; 3-isopropylmalate/(R)-2-methylmalate dehydratase small subunit: leuD.
4) D-erythro-3-Methylmalate <=> 2-Oxobutanoate. 2-Oxobutanoate + CO2 + NADH + H+ <=> D-erythro-3-Methylmalate + NAD+ (R00994, EC 1.1.1.85). Catalysed by 3-isopropylmalate dehydrogenase: leuB (OU419_20090).

Further reactions:
  Pyruvate => (S)-2-Acetolactate. (S)-2-Acetolactate + CO2 <=> 2 Pyruvate (R00226, EC 2.2.1.6). Catalysed by acetolactate synthase I/II/III large subunit: OU419_20755, OU419_22215, OU419_23985; acetolactate synthase I/III small subunit: ilvN (OU419_23980).
  Itaconate <=> Itaconyl-CoA. ATP + Itaconate + CoA <=> ADP + Orthophosphate + Itaconyl-CoA (R02404, EC 6.2.1.5). Catalysed by succinyl-CoA synthetase alpha subunit: sucD (OU419_17370); succinyl-CoA synthetase beta subunit: sucC (OU419_17375).
  Itaconyl-CoA <=> Itaconate. Succinyl-CoA + Itaconate <=> Succinate + Itaconyl-CoA (R02407, EC 2.8.3.-). Catalysed by itaconate CoA-transferase: OU419_14935.
  (3S)-Citramalyl-CoA <=> Pyruvate. (3S)-Citramalyl-CoA <=> Acetyl-CoA + Pyruvate (R00237, EC 4.1.3.25). Catalysed by (S)-citramalyl-CoA lyase: OU419_14930.
  (3S)-Citramalyl-CoA <=> Itaconyl-CoA. (3S)-Citramalyl-CoA <=> Itaconyl-CoA + H2O (R02491, EC 4.2.1.56). Catalysed by itaconyl-CoA hydratase / mesaconyl-C4 CoA hydratase: OU419_14950.
  (S)-2-Methylmalate <=> (3S)-Citramalyl-CoA. Succinyl-CoA + (S)-2-Methylmalate <=> Succinate + (3S)-Citramalyl-CoA (R03154, EC 2.8.3.22). Catalysed by itaconate CoA-transferase: OU419_14935.
